Organism: Paenibacillus pasadenensis. Proteins placed by automatic annotation (unreviewed entries).

Sub-pathway: chorismate from D-erythrose 4-phosphate and phosphoenolpyruvate
Step 2 of 7: 3-dehydroquinate synthase (EC 4.2.3.4). Genes: aroB (B8V81_4087, A0A2N5N5M4)
  7-phospho-2-dehydro-3-deoxy-D-arabino-heptonate = 3-dehydroquinate + phosphate [RHEA:21968]
Step 3 of 7: 3-dehydroquinate dehydratase (EC 4.2.1.10). Genes: aroQ (B8V81_3967, A0A2N5N5A8)
  3-dehydroquinate = 3-dehydroshikimate + H2O [RHEA:21096]
Step 4 of 7: shikimate dehydrogenase (NADP(+)) (EC 1.1.1.25); quinate/shikimate dehydrogenase [NAD(P)(+)] (EC 1.1.1.282); quinate/shikimate dehydrogenase (NAD(+)) (EC 1.1.1.24). Genes: aroE (B8V81_0885, A0A2N5N8H8)
  shikimate + NADP(+) = 3-dehydroshikimate + NADPH + H(+) [RHEA:17737]
  shikimate + NAD(+) = 3-dehydroshikimate + NADH + H(+) [RHEA:17741]
  L-quinate + NAD(+) = 3-dehydroquinate + NADH + H(+) [RHEA:22364]
Step 5 of 7: shikimate kinase (EC 2.7.1.71). Genes: aroK (B8V81_4813, A0A2N5N7R3)
  shikimate + ATP = 3-phosphoshikimate + ADP + H(+) [RHEA:13121]
Step 6 of 7: 3-phosphoshikimate 1-carboxyvinyltransferase (EC 2.5.1.19). Genes: aroA (B8V81_4812, A0A2N5N7R0)
  3-phosphoshikimate + phosphoenolpyruvate = 5-O-(1-carboxyvinyl)-3-phosphoshikimate + phosphate [RHEA:21256]
Step 7 of 7: chorismate synthase (EC 4.2.3.5). Genes: aroC (B8V81_4086, A0A2N5N5P8)
  5-O-(1-carboxyvinyl)-3-phosphoshikimate = chorismate + phosphate [RHEA:21020]

Pathway: chorismate biosynthesis (metabolic intermediate biosynthesis) in Paenibacillus pasadenensis.
